(R)-pantothenate biosynthesis in Halopseudomonas litoralis

Class: Cofactor biosynthesis. Proteins placed by automatic annotation (unreviewed entries).

Sub-pathway: (R)-pantoate from 3-methyl-2-oxobutanoate
Step 1 of 2: 3-methyl-2-oxobutanoate hydroxymethyltransferase (EC 2.1.2.11). Genes: panB (SAMN05216198_0069, A0A1H1L5A3)
  (6R)-5,10-methylene-5,6,7,8-tetrahydrofolate + 3-methyl-2-oxobutanoate + H2O = 2-dehydropantoate + (6S)-5,6,7,8-tetrahydrofolate [RHEA:11824]
Step 2 of 2: 2-dehydropantoate 2-reductase (EC 1.1.1.169). Genes: SAMN05216198_1178 (A0A1H1PFX4), SAMN05216198_2391 (A0A1H1TSP1)
  (R)-pantoate + NADP(+) = 2-dehydropantoate + NADPH + H(+) [RHEA:16233]

Sub-pathway: (R)-pantothenate from (R)-pantoate and beta-alanine
Step 1 of 1: pantoate--beta-alanine ligase (AMP-forming) (EC 6.3.2.1). Genes: panC (SAMN05216198_0068, A0A1H1L4D5)
  (R)-pantoate + beta-alanine + ATP = (R)-pantothenate + AMP + diphosphate + H(+) [RHEA:10912]
